Minicystis-rosea (paromita98/RECONSTRUCTION-OF-GENOME-SCALE-METABOLIC-MODEL): 2-deoxy-D-ribose degradation I
Organism: Minicystis rosea
3 reactions and 2 genes.

reaction | equation | compartment | EC | gene rule | PMID
2-deoxy-D-ribose-5-phosphate acetaldehyde-lyase (D-glyceraldehyde-3-phosphate-forming) | deoxyribose-5-phosphate <=> Acetaldehyde + Glyceraldehyde3-phosphate | cytosol | 4.1.2.4 | NZ_CP016211_1_5018289_5018945 | -
acetaldehyde:NAD+ oxidoreductase (CoA-acetylating) | NAD + CoA + Acetaldehyde <=> H+ + NADH + Acetyl-CoA | cytosol | 1.2.1.10 | NZ_CP016211_1_5021312_5022634 | -
butanal:NAD+ oxidoreductase (CoA-acylating) | NAD + CoA + Butanal <=> H+ + NADH + Butyryl-CoA | cytosol | 1.2.1.10 | NZ_CP016211_1_5021312_5022634 | -